RNA processing > RNA modification > tRNA methylation > TRM11-TRM112 tRNA guanosine-methyltransferase complex
Lolium perenne, MapMan bin assignment (PLAZA 5.0)

Identifier: 16.5.7.5
Parent bin: RNA processing > RNA modification > tRNA methylation
Child terms with annotated genes: RNA processing > RNA modification > tRNA methylation > TRM11-TRM112 tRNA guanosine-methyltransferase complex > component TRM11 (1); RNA processing > RNA modification > tRNA methylation > TRM11-TRM112 tRNA guanosine-methyltransferase complex > component TRM112 (1)

RNA processing > RNA modification > tRNA methylation > TRM11-TRM112 tRNA guanosine-methyltransferase complex > component TRM11 (1):
V3.Lp_chr6_0G9986

RNA processing > RNA modification > tRNA methylation > TRM11-TRM112 tRNA guanosine-methyltransferase complex > component TRM112 (1):
V3.Lp_chr2_0G4690
